# Protein homeostasis > protein quality control > ribosome-associated chaperone activities > NAC chaperone heterodimer > subunit alpha

Organism: Marchantia polymorpha
Source: MapMan bin assignment (MapMan store resource 538)

Genes assigned to this bin (1):
- mapoly0147s0018

Identifier: 19.1.2.1.1
Parent bin: Protein homeostasis > protein quality control > ribosome-associated chaperone activities > NAC chaperone heterodimer
